Lipopolysaccharide Biosynthesis / Recycling in Pedobacter arcticus A12
Subsystem of EMBL GEMs Pedobacter arcticus A12, a genome-scale metabolic model of Pedobacter arcticus A12. It holds 11 reactions and 11 genes.
The model file names no subsystems; reactions are grouped by the subsystem or pathway that their identifiers have in BiGG, VMH, KEGG or MetaCyc, so a group may be only a fragment of its pathway.

1. 3-deoxy -D-manno-octulosonic -acid 8-phosphate synthase, EC 2.5.1.55
   D-Arabinose 5-phosphate + H2O + Phosphoenolpyruvate => 3-Deoxy-D-manno-octulosonate 8-phosphate + Phosphate  (cytosol)
   Genes: WP_017258528.1

2. 3-deoxy-manno-octulosonate-8-phosphatase, EC 3.1.3.45
   H2O + 3-Deoxy-D-manno-octulosonate 8-phosphate => 3-Deoxy-D-manno-2-octulosonate + Phosphate  (cytosol)
   Genes: WP_017259434.1

3. 3-deoxy-manno-octulosonate cytidylyltransferase, EC 2.7.7.38
   CTP + 3-Deoxy-D-manno-2-octulosonate => CMP-3-deoxy-D-manno-octulosonate + Diphosphate  (cytosol)
   Genes: WP_017258676.1

4. 3-deoxy-D-manno-octulosonic acid transferase, EC 2.4.99.12
   CMP-3-deoxy-D-manno-octulosonate + 2,3,2'3'-Tetrakis(beta-hydroxymyristoyl)-D-glucosaminyl-1,6-beta-D-glucosamine 1,4'-bisphosphate => CMP + H+ + KDO-lipid IV(A)  (cytosol)
   Genes: WP_017256846.1

5. 3-deoxy-D-manno-octulosonic acid transferase, EC 2.4.99.13
   CMP-3-deoxy-D-manno-octulosonate + KDO-lipid IV(A) => CMP + H+ + KDO(2)-lipid IV(A)  (cytosol)
   Genes: WP_017256846.1

6. UDP-N-acetylglucosamine acyltransferase, EC 2.3.1.129
   (R)-3-Hydroxytetradecanoyl-[acyl-carrier protein] + UDP-N-acetyl-D-glucosamine <=> Acyl carrier protein + UDP-3-O-(3-hydroxytetradecanoyl)-N-acetylglucosamine  (cytosol)
   Genes: WP_017257925.1 or (WP_017257925.1 and WP_017258001.1)

7. UDP-3-O-acetylglucosamine deacetylase, EC 3.5.1.108
   H2O + UDP-3-O-(3-hydroxytetradecanoyl)-N-acetylglucosamine => Acetate + UDP-3-O-(3-hydroxytetradecanoyl)-D-glucosamine  (cytosol)
   Genes: WP_017257926.1

8. UDP-3-O-(3-hydroxymyristoyl)glucosamine acyltransferase, EC 2.3.1.191
   (R)-3-Hydroxytetradecanoyl-[acyl-carrier protein] + UDP-3-O-(3-hydroxytetradecanoyl)-D-glucosamine => Acyl carrier protein + H+ + UDP-2,3-bis(3-hydroxytetradecanoyl)glucosamine  (cytosol)
   Genes: WP_017257927.1

9. Lipid A disaccaride synthase, EC 2.4.1.182
   2,3-Bis(3-hydroxytetradecanoyl)-beta-D-glucosaminyl 1-phosphate + UDP-2,3-bis(3-hydroxytetradecanoyl)glucosamine => H+ + Lipid A Disaccharide + UDP  (cytosol)
   Genes: WP_017257112.1

10. Tetraacyldisaccharide 4'kinase, EC 2.7.1.130
   ATP + Lipid A Disaccharide => ADP + H+ + 2,3,2'3'-Tetrakis(beta-hydroxymyristoyl)-D-glucosaminyl-1,6-beta-D-glucosamine 1,4'-bisphosphate  (cytosol)
   Genes: WP_017259577.1

11. UDP-sugar hydrolase, EC 3.6.1.54
   H2O + UDP-2,3-bis(3-hydroxytetradecanoyl)glucosamine => 2 H+ + 2,3-Bis(3-hydroxytetradecanoyl)-beta-D-glucosaminyl 1-phosphate + UMP  (cytosol)
   Genes: WP_017257274.1